Hydrogen sulfide biosynthesis in Nocardioides albus

Class: Sulfur metabolism. Proteins placed by automatic annotation (unreviewed entries).

Sub-pathway: sulfite from sulfate
Step 2 of 3: adenylyl-sulfate kinase (EC 2.7.1.25). Genes: cysC (FHS12_004680, A0A7W5FAZ9)
  adenosine 5'-phosphosulfate + ATP = 3'-phosphoadenylyl sulfate + ADP + H(+) [RHEA:24152]
